Carubv10004602m.g targets
Capsella rubella, PlantRegMap

Method: promoter scan with the factor's binding motif, no further support

Genes with the motif in their promoter (500):
Carubv10019580m.g, Carubv10015069m.g, Carubv10021103m.g, Carubv10010791m.g, Carubv10015687m.g, Carubv10007779m.g, Carubv10022602m.g, Carubv10008078m.g, Carubv10009647m.g, Carubv10003614m.g, Carubv10015507m.g, Carubv10000826m.g, Carubv10018560m.g, Carubv10021196m.g, Carubv10018859m.g, Carubv10001602m.g, Carubv10013669m.g, Carubv10000267m.g, Carubv10027540m.g, Carubv10003667m.g, Carubv10015704m.g, Carubv10009559m.g, Carubv10017950m.g, Carubv10008858m.g, Carubv10026424m.g,
Carubv10024456m.g, Carubv10013239m.g, Carubv10011177m.g, Carubv10017143m.g, Carubv10009395m.g, Carubv10015040m.g, Carubv10017219m.g, Carubv10017502m.g, Carubv10011749m.g, Carubv10028638m.g, Carubv10010765m.g, Carubv10011769m.g, Carubv10000685m.g, Carubv10020418m.g, Carubv10015977m.g, Carubv10020119m.g, Carubv10012350m.g, Carubv10022462m.g, Carubv10007388m.g, Carubv10012789m.g, Carubv10001725m.g, Carubv10000801m.g, Carubv10015363m.g, Carubv10026622m.g, Carubv10005631m.g,
Carubv10022467m.g, Carubv10016265m.g, Carubv10019850m.g, Carubv10010097m.g, Carubv10027195m.g, Carubv10008811m.g, Carubv10020218m.g, Carubv10001783m.g, Carubv10028391m.g, Carubv10012268m.g, Carubv10016089m.g, Carubv10007533m.g, Carubv10028643m.g, Carubv10008908m.g, Carubv10024090m.g, Carubv10011804m.g, Carubv10013099m.g, Carubv10004922m.g, Carubv10019340m.g, Carubv10010213m.g, Carubv10011389m.g, Carubv10015205m.g, Carubv10027271m.g, Carubv10012580m.g, Carubv10015232m.g,
Carubv10015667m.g, Carubv10021298m.g, Carubv10011249m.g, Carubv10021281m.g, Carubv10009707m.g, Carubv10007456m.g, Carubv10018098m.g, Carubv10025803m.g, Carubv10001808m.g, Carubv10016428m.g, Carubv10024992m.g, Carubv10024860m.g, Carubv10023441m.g, Carubv10019546m.g, Carubv10022516m.g, Carubv10020093m.g, Carubv10022157m.g, Carubv10012969m.g, Carubv10014632m.g, Carubv10028268m.g, Carubv10002610m.g, Carubv10018426m.g, Carubv10002434m.g, Carubv10014846m.g, Carubv10022286m.g,
Carubv10011276m.g, Carubv10022437m.g, Carubv10024760m.g, Carubv10001093m.g, Carubv10028428m.g, Carubv10001258m.g, Carubv10006236m.g, Carubv10016056m.g, Carubv10004606m.g, Carubv10000071m.g, Carubv10026506m.g, Carubv10001861m.g, Carubv10012022m.g, Carubv10001934m.g, Carubv10011381m.g, Carubv10013783m.g, Carubv10008501m.g, Carubv10008095m.g, Carubv10021333m.g, Carubv10018988m.g, Carubv10016093m.g, Carubv10021829m.g, Carubv10011496m.g, Carubv10007046m.g, Carubv10023091m.g,
Carubv10014861m.g, Carubv10019619m.g, Carubv10015071m.g, Carubv10025314m.g, Carubv10011145m.g, Carubv10020862m.g, Carubv10007919m.g, Carubv10000696m.g, Carubv10014781m.g, Carubv10020509m.g, Carubv10028346m.g, Carubv10023324m.g, Carubv10004048m.g, Carubv10011388m.g, Carubv10009492m.g, Carubv10012044m.g, Carubv10010629m.g, Carubv10006737m.g, Carubv10025339m.g, Carubv10015001m.g, Carubv10020327m.g, Carubv10010474m.g, Carubv10000134m.g, Carubv10022891m.g, Carubv10004290m.g,
Carubv10006398m.g, Carubv10005571m.g, Carubv10005311m.g, Carubv10014325m.g, Carubv10021547m.g, Carubv10024593m.g, Carubv10016686m.g, Carubv10013358m.g, Carubv10007921m.g, Carubv10021568m.g, Carubv10019945m.g, Carubv10024426m.g, Carubv10021584m.g, Carubv10004093m.g, Carubv10012278m.g, Carubv10021846m.g, Carubv10011997m.g, Carubv10022600m.g, Carubv10003229m.g, Carubv10010302m.g, Carubv10026718m.g, Carubv10021754m.g, Carubv10017527m.g, Carubv10011020m.g, Carubv10011273m.g,
Carubv10018289m.g, Carubv10027620m.g, Carubv10011909m.g, Carubv10015181m.g, Carubv10021109m.g, Carubv10021586m.g, Carubv10020592m.g, Carubv10007970m.g, Carubv10026422m.g, Carubv10020831m.g, Carubv10001534m.g, Carubv10007883m.g, Carubv10005420m.g, Carubv10012589m.g, Carubv10020801m.g, Carubv10007888m.g, Carubv10009442m.g, Carubv10018106m.g, Carubv10028485m.g, Carubv10002709m.g, Carubv10000976m.g, Carubv10023517m.g, Carubv10028426m.g, Carubv10028465m.g, Carubv10019443m.g,
Carubv10016036m.g, Carubv10003328m.g, Carubv10012475m.g, Carubv10011173m.g, Carubv10022575m.g, Carubv10007288m.g, Carubv10021917m.g, Carubv10017269m.g, Carubv10019205m.g, Carubv10023381m.g, Carubv10022525m.g, Carubv10012386m.g, Carubv10025052m.g, Carubv10018959m.g, Carubv10005820m.g, Carubv10004297m.g, Carubv10014557m.g, Carubv10011673m.g, Carubv10007940m.g, Carubv10024982m.g, Carubv10013866m.g, Carubv10013161m.g, Carubv10020500m.g, Carubv10002545m.g, Carubv10028004m.g,
Carubv10020263m.g, Carubv10019382m.g, Carubv10018410m.g, Carubv10022621m.g, Carubv10015347m.g, Carubv10019573m.g, Carubv10005875m.g, Carubv10007020m.g, Carubv10028117m.g, Carubv10024946m.g, Carubv10010764m.g, Carubv10020532m.g, Carubv10017770m.g, Carubv10011195m.g, Carubv10022073m.g, Carubv10005327m.g, Carubv10013435m.g, Carubv10008967m.g, Carubv10014774m.g, Carubv10009034m.g, Carubv10027469m.g, Carubv10028471m.g, Carubv10002806m.g, Carubv10011942m.g, Carubv10015761m.g,
Carubv10000466m.g, Carubv10009257m.g, Carubv10015711m.g, Carubv10012243m.g, Carubv10025392m.g, Carubv10011574m.g, Carubv10028667m.g, Carubv10024916m.g, Carubv10028031m.g, Carubv10004399m.g, Carubv10007710m.g, Carubv10015737m.g, Carubv10017563m.g, Carubv10008000m.g, Carubv10017813m.g, Carubv10014943m.g, Carubv10016380m.g, Carubv10011310m.g, Carubv10004925m.g, Carubv10023141m.g, Carubv10026746m.g, Carubv10023934m.g, Carubv10000637m.g, Carubv10017980m.g, Carubv10021729m.g,
Carubv10000241m.g, Carubv10019392m.g, Carubv10006507m.g, Carubv10012726m.g, Carubv10012627m.g, Carubv10017991m.g, Carubv10019634m.g, Carubv10012917m.g, Carubv10028520m.g, Carubv10007455m.g, Carubv10019215m.g, Carubv10026954m.g, Carubv10028641m.g, Carubv10027596m.g, Carubv10013615m.g, Carubv10027184m.g, Carubv10004218m.g, Carubv10013106m.g, Carubv10004539m.g, Carubv10026799m.g, Carubv10007438m.g, Carubv10004149m.g, Carubv10001467m.g, Carubv10021843m.g, Carubv10008521m.g,
Carubv10018826m.g, Carubv10017182m.g, Carubv10024210m.g, Carubv10002502m.g, Carubv10012112m.g, Carubv10007176m.g, Carubv10002653m.g, Carubv10012493m.g, Carubv10025103m.g, Carubv10003208m.g, Carubv10008842m.g, Carubv10017684m.g, Carubv10001469m.g, Carubv10027198m.g, Carubv10000760m.g, Carubv10015354m.g, Carubv10023634m.g, Carubv10011825m.g, Carubv10022345m.g, Carubv10022303m.g, Carubv10022655m.g, Carubv10028360m.g, Carubv10020948m.g, Carubv10010517m.g, Carubv10019504m.g,
Carubv10015536m.g, Carubv10002528m.g, Carubv10016848m.g, Carubv10025467m.g, Carubv10007619m.g, Carubv10020655m.g, Carubv10002932m.g, Carubv10002943m.g, Carubv10008754m.g, Carubv10022812m.g, Carubv10024918m.g, Carubv10013381m.g, Carubv10019525m.g, Carubv10028653m.g, Carubv10023153m.g, Carubv10010701m.g, Carubv10002723m.g, Carubv10018192m.g, Carubv10004566m.g, Carubv10011128m.g, Carubv10022703m.g, Carubv10016270m.g, Carubv10018745m.g, Carubv10007673m.g, Carubv10002566m.g,
Carubv10025267m.g, Carubv10014627m.g, Carubv10009769m.g, Carubv10003008m.g, Carubv10027192m.g, Carubv10008274m.g, Carubv10021313m.g, Carubv10002538m.g, Carubv10027698m.g, Carubv10017579m.g, Carubv10023137m.g, Carubv10004945m.g, Carubv10019395m.g, Carubv10023900m.g, Carubv10027828m.g, Carubv10008742m.g, Carubv10023786m.g, Carubv10019527m.g, Carubv10013899m.g, Carubv10027568m.g, Carubv10021699m.g, Carubv10009549m.g, Carubv10007941m.g, Carubv10025489m.g, Carubv10006554m.g,
Carubv10015278m.g, Carubv10022194m.g, Carubv10020035m.g, Carubv10000036m.g, Carubv10017474m.g, Carubv10000275m.g, Carubv10027789m.g, Carubv10008174m.g, Carubv10010936m.g, Carubv10023779m.g, Carubv10009611m.g, Carubv10023533m.g, Carubv10004878m.g, Carubv10011328m.g, Carubv10003107m.g, Carubv10020982m.g, Carubv10027086m.g, Carubv10018937m.g, Carubv10013304m.g, Carubv10006891m.g, Carubv10007755m.g, Carubv10021343m.g, Carubv10004608m.g, Carubv10022882m.g, Carubv10010376m.g,
Carubv10003094m.g, Carubv10016203m.g, Carubv10014217m.g, Carubv10004562m.g, Carubv10023985m.g, Carubv10002021m.g, Carubv10019671m.g, Carubv10012510m.g, Carubv10019307m.g, Carubv10014854m.g, Carubv10006022m.g, Carubv10007090m.g, Carubv10021342m.g, Carubv10001954m.g, Carubv10003767m.g, Carubv10016080m.g, Carubv10025685m.g, Carubv10017267m.g, Carubv10007019m.g, Carubv10020249m.g, Carubv10007523m.g, Carubv10008027m.g, Carubv10008179m.g, Carubv10019403m.g, Carubv10005533m.g,
Carubv10011466m.g, Carubv10015893m.g, Carubv10024396m.g, Carubv10018682m.g, Carubv10003760m.g, Carubv10016108m.g, Carubv10015645m.g, Carubv10023061m.g, Carubv10021534m.g, Carubv10015548m.g, Carubv10006356m.g, Carubv10019456m.g, Carubv10016313m.g, Carubv10019899m.g, Carubv10003905m.g, Carubv10013456m.g, Carubv10007012m.g, Carubv10002868m.g, Carubv10005188m.g, Carubv10024862m.g, Carubv10025883m.g, Carubv10001225m.g, Carubv10001436m.g, Carubv10001523m.g, Carubv10002354m.g,
Carubv10021414m.g, Carubv10027657m.g, Carubv10011411m.g, Carubv10009350m.g, Carubv10027931m.g, Carubv10019497m.g, Carubv10007494m.g, Carubv10017503m.g, Carubv10006212m.g, Carubv10020102m.g, Carubv10025465m.g, Carubv10007714m.g, Carubv10021369m.g, Carubv10028010m.g, Carubv10018990m.g, Carubv10003869m.g, Carubv10007753m.g, Carubv10010300m.g, Carubv10007320m.g, Carubv10020472m.g, Carubv10027611m.g, Carubv10026892m.g, Carubv10027916m.g, Carubv10001555m.g, Carubv10013345m.g,
Carubv10025063m.g, Carubv10019555m.g, Carubv10007582m.g, Carubv10014546m.g, Carubv10028011m.g, Carubv10000225m.g, Carubv10020257m.g, Carubv10027055m.g, Carubv10008162m.g, Carubv10024581m.g, Carubv10019569m.g, Carubv10020508m.g, Carubv10013190m.g, Carubv10025975m.g, Carubv10026605m.g, Carubv10028098m.g, Carubv10024097m.g, Carubv10019554m.g, Carubv10009830m.g, Carubv10009175m.g, Carubv10014941m.g, Carubv10002618m.g, Carubv10011996m.g, Carubv10027653m.g, Carubv10011747m.g
